Peptidoglycan biosynthesis in Thermodesulfobium narugense DSM 14796

Class: Cell wall biogenesis. Proteins placed by automatic annotation (unreviewed entries).

Member: D-alanine--D-alanine ligase (EC 6.3.2.4). Genes: ddl (Thena_0668, M1E6S7)
  2 D-alanine + ATP = D-alanyl-D-alanine + ADP + phosphate + H(+) [RHEA:11224]
Member: UDP-N-acetylmuramate dehydrogenase (EC 1.3.1.98). Genes: murB (Thena_0667, M1E4M3)
  UDP-N-acetyl-alpha-D-muramate + NADP(+) = UDP-N-acetyl-3-O-(1-carboxyvinyl)-alpha-D-glucosamine + NADPH + H(+) [RHEA:12248]
Member: UDP-N-acetylmuramoyl-L-alanine--D-glutamate ligase (EC 6.3.2.9). Genes: murD (Thena_0663, M1E6S1)
  UDP-N-acetyl-alpha-D-muramoyl-L-alanine + D-glutamate + ATP = UDP-N-acetyl-alpha-D-muramoyl-L-alanyl-D-glutamate + ADP + phosphate + H(+) [RHEA:16429]
Member: UDP-N-acetylglucosamine 1-carboxyvinyltransferase (EC 2.5.1.7). Genes: murA (Thena_0600, M1E4K2)
  phosphoenolpyruvate + UDP-N-acetyl-alpha-D-glucosamine = UDP-N-acetyl-3-O-(1-carboxyvinyl)-alpha-D-glucosamine + phosphate [RHEA:18681]
Member: UDP-N-acetylmuramate--L-alanine ligase (EC 6.3.2.8). Genes: murC (Thena_0666, M1E5J1)
  UDP-N-acetyl-alpha-D-muramate + L-alanine + ATP = UDP-N-acetyl-alpha-D-muramoyl-L-alanine + ADP + phosphate + H(+) [RHEA:23372]
Member: UDP-N-acetylmuramoyl-L-alanyl-D-glutamate--2,6-diaminopimelate ligase (EC 6.3.2.13). Genes: murE (Thena_0660, M1E732)
  UDP-N-acetyl-alpha-D-muramoyl-L-alanyl-D-glutamate + meso-2,6-diaminopimelate + ATP = UDP-N-acetyl-alpha-D-muramoyl-L-alanyl-gamma-D-glutamyl-meso-2,6-diaminopimelate + ADP + phosphate + H(+) [RHEA:23676]
Member: peptidoglycan glycosyltransferase (EC 2.4.99.28). Genes: Thena_0719 (M1E6X0)
  [GlcNAc-(1->4)-Mur2Ac(oyl-L-Ala-gamma-D-Glu-L-Lys-D-Ala-D-Ala)](n)-di-trans,octa-cis-undecaprenyl diphosphate + beta-D-GlcNAc-(1->4)-Mur2Ac(oyl-L-Ala-gamma-D-Glu-L-Lys-D-Ala-D-Ala)-di-trans,octa-cis-undecaprenyl diphosphate = [GlcNAc-(1->4)-Mur2Ac(oyl-L-Ala-gamma-D-Glu-L-Lys-D-Ala-D-Ala)](n+1)-di-trans,octa-cis-undecaprenyl diphosphate + di-trans,octa-cis-undecaprenyl diphosphate + H(+) [RHEA:23708]
Member: UDP-N-acetylmuramoyl-tripeptide--D-alanyl-D-alanine ligase (EC 6.3.2.10). Genes: Thena_0661 (M1E5I8)
  D-alanyl-D-alanine + UDP-N-acetyl-alpha-D-muramoyl-L-alanyl-gamma-D-glutamyl-meso-2,6-diaminopimelate + ATP = UDP-N-acetyl-alpha-D-muramoyl-L-alanyl-gamma-D-glutamyl-meso-2,6-diaminopimeloyl-D-alanyl-D-alanine + ADP + phosphate + H(+) [RHEA:28374]
Member: phospho-N-acetylmuramoyl-pentapeptide-transferase (EC 2.7.8.13). Genes: mraY (Thena_0662, M1E4M1)
  UDP-N-acetyl-alpha-D-muramoyl-L-alanyl-gamma-D-glutamyl-meso-2,6-diaminopimeloyl-D-alanyl-D-alanine + di-trans,octa-cis-undecaprenyl phosphate = di-trans,octa-cis-undecaprenyl diphospho-N-acetyl-alpha-D-muramoyl-L-alanyl-D-glutamyl-meso-2,6-diaminopimeloyl-D-alanyl-D-alanine + UMP [RHEA:28386]
Member: undecaprenyldiphospho-muramoylpentapeptide beta-N-acetylglucosaminyltransferase (EC 2.4.1.227). Genes: murG (Thena_0665, M1E736)
  di-trans,octa-cis-undecaprenyl diphospho-N-acetyl-alpha-D-muramoyl-L-alanyl-D-glutamyl-meso-2,6-diaminopimeloyl-D-alanyl-D-alanine + UDP-N-acetyl-alpha-D-glucosamine = di-trans,octa-cis-undecaprenyl diphospho-[N-acetyl-alpha-D-glucosaminyl-(1->4)]-N-acetyl-alpha-D-muramoyl-L-alanyl-D-glutamyl-meso-2,6-diaminopimeloyl-D-alanyl-D-alanine + UDP + H(+) [RHEA:31227]
